Vitamin B6 metabolism - Sphingomonas sanxanigenens
KEGG pathway ssan00750
Organism: Sphingomonas sanxanigenens (Prokaryotes > Bacteria > Alphaproteobacteria > Sphingomonas)
Derived from the reference map by orthology, which does not show that the pathway is active here.
Class: Metabolism > Metabolism of cofactors and vitamins

Pyridoxal phosphate biosynthesis, erythrose-4P => pyridoxal-P (module M00124, partly present):
(1) D-Erythrose 4-phosphate <=> 4-Phospho-D-erythronate. Reaction R01825. No gene is listed for this step.
(2) 4-Phospho-D-erythronate <=> 2-Oxo-3-hydroxy-4-phosphobutanoate. Reaction R04210. No gene is listed for this step.
(3) 2-Oxo-3-hydroxy-4-phosphobutanoate <=> O-Phospho-4-hydroxy-L-threonine. O-Phospho-4-hydroxy-L-threonine + 2-Oxoglutarate <=> 2-Oxo-3-hydroxy-4-phosphobutanoate + L-Glutamate (R05085, EC 2.6.1.52). Catalysed by phosphoserine aminotransferase: NX02_27525.
(4) O-Phospho-4-hydroxy-L-threonine => 2-Amino-3-oxo-4-phosphonooxybutyrate. O-Phospho-4-hydroxy-L-threonine + NAD+ <=> 2-Amino-3-oxo-4-phosphonooxybutyrate + NADH + H+ (R05681, EC 1.1.1.262). Catalysed by 4-hydroxythreonine-4-phosphate dehydrogenase: NX02_12350.
(5) 2-Amino-3-oxo-4-phosphonooxybutyrate => 3-Amino-2-oxopropyl phosphate. 2-Amino-3-oxo-4-phosphonooxybutyrate <=> 3-Amino-2-oxopropyl phosphate + CO2 (R07406, EC 1.1.1.262). Catalysed by 4-hydroxythreonine-4-phosphate dehydrogenase: NX02_12350.
(6) 3-Amino-2-oxopropyl phosphate => Pyridoxine phosphate. 3-Amino-2-oxopropyl phosphate + 1-Deoxy-D-xylulose 5-phosphate <=> Pyridoxine phosphate + Orthophosphate + 2 H2O (R05838, EC 2.6.99.2). Catalysed by pyridoxine 5-phosphate synthase: NX02_27360.
(7) Pyridoxine phosphate => Pyridoxal phosphate. Pyridoxine phosphate + Oxygen <=> Hydrogen peroxide + Pyridoxal phosphate (R00278, EC 1.4.3.5). Catalysed by pyridoxamine 5'-phosphate oxidase: NX02_27120.

Further reactions:
* O-Phospho-4-hydroxy-L-threonine => 4-Hydroxy-L-threonine. O-Phospho-4-hydroxy-L-threonine + H2O <=> 4-Hydroxy-L-threonine + Orthophosphate (R05086, EC 4.2.3.1). Catalysed by threonine synthase: NX02_27420.
* Pyridoxine <=> Pyridoxal. Pyridoxine + Oxygen <=> Pyridoxal + Hydrogen peroxide (R01711, EC 1.4.3.5). Catalysed by pyridoxamine 5'-phosphate oxidase: NX02_27120.
* Pyridoxamine phosphate => Pyridoxal phosphate. Pyridoxamine phosphate + H2O + Oxygen <=> Pyridoxal phosphate + Ammonia + Hydrogen peroxide (R00277, EC 1.4.3.5). Catalysed by pyridoxamine 5'-phosphate oxidase: NX02_27120.
* Pyridoxamine <=> Pyridoxal. Pyridoxamine + H2O + Oxygen <=> Pyridoxal + Ammonia + Hydrogen peroxide (R01710, EC 1.4.3.5). Catalysed by pyridoxamine 5'-phosphate oxidase: NX02_27120.
